Organism: Sus scrofa

Receptors in cell-cell communication lists:
- DPP4 (Dipeptidyl peptidase 4): listed by ConnectomeDB2025; inferred from the human pair; PMID 15213224

Ligand: ADA